Hypertrophic cardiomyopathy - Mustela lutreola (European mink)
KEGG pathway mlk05410
Organism: Mustela lutreola (European mink) (Eukaryotes > Animals > Mammals > Carnivora)
The steps and any description are KEGG's general ones. This genome's genes are matched to them by orthology.
Class: Human Diseases > Cardiovascular disease

Interactions and regulation (reference wiring, genes placed by orthology)
- LAMA1/LAMA2 binds DAG1.
- DAG1 binds DAG1.
- DAG1 binds DMD.
- DMD binds ACTG1/ACTB.
- ITGB1 group (ITGB1, ITGB3, ITGB4, ITGB5, ITGB6, ITGB7, ITGB8) binds ACTG1/ACTB.
- SSPN binds the complex of SGCD + SGCG/SGCZ + SGCB + SGCA.
- DTNA binds the complex of SNTA1/SNTB2/SNTB1 + NOS1 + DMD.
- CAV3 binds NOS1.
- TNNC1 binds TNNI3 and TNNT2.
- TNNT2 binds TNNI3 and TPM1 group (TPM1, TPM2, TPM3, TPM4).
- TNNI3 binds ACTC1.
- ACTC1 binds TPM1 group and MYH6/MYH7.
- MYH6/MYH7 binds MYL3 and MYL2.
- MYBPC3 binds MYH6/MYH7.

Genes
- 131815943: angiotensin-converting enzyme isoform X1 [K01283; EC 3.4.15.1]
- 131816578: angiotensin-converting enzyme-like protein Ace3 isoform X1 [K01283; EC 3.4.15.1]
- TNF (131834372): tumor necrosis factor isoform X1 [K03156]
- CACNA1C (131838359): voltage-dependent L-type calcium channel subunit alpha-1C isoform X1 [K04850]
- CACNA1D (131824037): voltage-dependent L-type calcium channel subunit alpha-1D isoform X1 [K04851]
- CACNA1F (131821118): voltage-dependent L-type calcium channel subunit alpha-1F isoform X1 [K04853]
- CACNA1S (131814910): voltage-dependent L-type calcium channel subunit alpha-1S isoform X1 [K04857]
- CACNA2D1 (131829312): voltage-dependent calcium channel subunit alpha-2/delta-1 isoform X1 [K04858]
- CACNA2D2 (131823959): voltage-dependent calcium channel subunit alpha-2/delta-2 isoform X1 [K04859]
- CACNA2D3 (131824046): voltage-dependent calcium channel subunit alpha-2/delta-3 [K04860]
- CACNA2D4 (131839695): voltage-dependent calcium channel subunit alpha-2/delta-4 [K04861]
- CACNB1 (131816414): voltage-dependent L-type calcium channel subunit beta-1 isoform X1 [K04862]
- CACNB2 (131838211): voltage-dependent L-type calcium channel subunit beta-2 isoform X1 [K04863]
- CACNB3 (131838819): voltage-dependent L-type calcium channel subunit beta-3 isoform X1 [K04864]
- CACNB4 (131827214): voltage-dependent L-type calcium channel subunit beta-4 isoform X1 [K04865]
- CACNG1 (131816846): voltage-dependent calcium channel gamma-1 subunit [K04866]
- CACNG2 (131839423): voltage-dependent calcium channel gamma-2 subunit [K04867]
- CACNG3 (131819909): voltage-dependent calcium channel gamma-3 subunit [K04868]
- CACNG4 (131816647): voltage-dependent calcium channel gamma-4 subunit [K04869]
- CACNG5 (131816664): voltage-dependent calcium channel gamma-5 subunit isoform X1 [K04870]
- CACNG6 (131818897): voltage-dependent calcium channel gamma-6 subunit isoform X1 [K04871]
- CACNG7 (131818893): voltage-dependent calcium channel gamma-7 subunit [K04872]
- CACNG8 (131818890): voltage-dependent calcium channel gamma-8 subunit [K04873]
- RYR2 (131829015): ryanodine receptor 2 isoform X1 [K04962]
- IL6 (131829493): interleukin-6 [K05405]
- IGF1 (131839335): insulin-like growth factor I isoform X1 [K05459]
- LAMA1 (131811428): laminin subunit alpha-1 [K05637]
- LAMA2 (131833812): laminin subunit alpha-2 isoform X1 [K05637]
- ACTG1 (131816144): actin, cytoplasmic 2 [K05692]
- ACTB (131820100): actin, cytoplasmic 1 [K05692]
- ITGB1 (131838306): integrin beta-1 [K05719]
- SLC8A2 (131818324): sodium/calcium exchanger 2 [K05849]
- SLC8A3 (131836744): sodium/calcium exchanger 3 isoform X1 [K05849]
- SLC8A1 (131840489): sodium/calcium exchanger 1 isoform X1 [K05849]
- ATP2A2 (131811510): sarcoplasmic/endoplasmic reticulum calcium ATPase 2 [K05853; EC 7.2.2.10]
- ATP2A3 (131816947): sarcoplasmic/endoplasmic reticulum calcium ATPase 3 isoform X1 [K05853; EC 7.2.2.10]
- ATP2A1 (131819241): sarcoplasmic/endoplasmic reticulum calcium ATPase 1 [K05853; EC 7.2.2.10]
- TNNC1 (131824011): troponin C, slow skeletal and cardiac muscles [K05865]
- DAG1 (131823932): dystroglycan 1 [K06265]
- ITGA2B (131816536): integrin alpha-IIb isoform X1 [K06476]
- ITGA1 (131831728): integrin alpha-1 isoform X1 [K06480]
- ITGA2 (131831727): integrin alpha-2 [K06481]
- ITGA3 (131816419): integrin alpha-3 isoform X1 [K06482]
- ITGA4 (131827022): integrin alpha-4 isoform X1 [K06483]
- ITGA5 (131838659): integrin alpha-5 isoform X1 [K06484]
- ITGA6 (131827091): integrin alpha-6 isoform X1 [K06485]
- ITGAV (131826998): integrin alpha-V [K06487]
- ITGB3 (131816001): integrin beta-3 [K06493]
- ITGB4 (131816967): integrin beta-4 isoform X1 [K06525]
- ITGA7 (131838635): integrin alpha-7 isoform X1 [K06583]
- ITGA8 (131838241): integrin alpha-8 [K06584]
- ITGA9 (131824375): integrin alpha-9 isoform X1 [K06585]
- ITGA10 (131808792): LOW QUALITY PROTEIN: integrin alpha-10 [K06586]
- ITGA11 (131835979): integrin alpha-11 [K06587]
- ITGB5 (131824645): integrin beta-5 isoform X1 [K06588]
- ITGB6 (131827176): integrin beta-6 isoform X1 [K06589]
- ITGB7 (131838703): integrin beta-7 isoform X1 [K06590]
- ITGB8 (131829482): integrin beta-8 isoform X1 [K06591]
- PRKAA2 (131808931): 5'-AMP-activated protein kinase catalytic subunit alpha-2 isoform X1 [K07198; EC 2.7.11.31]
- PRKAA1 (131831692): 5'-AMP-activated protein kinase catalytic subunit alpha-1 isoform X1 [K07198; EC 2.7.11.31]
- PRKAB2 (131809476): 5'-AMP-activated protein kinase subunit beta-2 isoform X1 [K07199]
- PRKAB1 (131810835): 5'-AMP-activated protein kinase subunit beta-1 [K07199]
- PRKAG3 (131827445): 5'-AMP-activated protein kinase subunit gamma-3 [K07200]
- PRKAG2 (131829962): 5'-AMP-activated protein kinase subunit gamma-2 isoform X1 [K07200]
- PRKAG1 (131838812): 5'-AMP-activated protein kinase subunit gamma-1 isoform X1 [K07200]
- DES (131827416): desmin [K07610]
- TPM3 (131814624): tropomyosin 3 [K09290]
- AGT (131829099): angiotensinogen [K09821]
- MYL2 (131811692): myosin regulatory light chain 2, ventricular/cardiac muscle isoform [K10351]
- DMD (131821653): dystrophin [K10366]
- TPM1 (131835892): tropomyosin alpha-1 chain isoform X1 [K10373]
- TPM2 (131812778): tropomyosin 2 [K10374]
- TPM4 (131823690): tropomyosin 4 [K10375]
- TNNI3 (131818809): troponin I, cardiac muscle [K12044]
- TNNT2 (131814547): troponin T, cardiac muscle [K12045]
- ACTC1 (131836079): actin, alpha cardiac muscle 1 [K12314]
- SGCD (131831823): delta-sarcoglycan [K12563]
- SGCG (131814022): gamma-sarcoglycan [K12564]
- SGCA (131816409): alpha-sarcoglycan [K12565]
- SGCB (131824200): beta-sarcoglycan [K12566]
- TTN (131827034): titin isoform X1 [K12567; EC 2.7.11.1]
- MYBPC3 (131812420): myosin-binding protein C, cardiac-type [K12568]
- EMD (131821715): emerin [K12569]
- LMNA (131815267): lamin [K12641]
- MYL3 (131823860): myosin light chain 3 [K12749]
- CAV3 (131825800): caveolin-3 [K12959]
- NOS1 (131811917): nitric oxide synthase 1 isoform X1 [K13240; EC 1.14.13.39]
- TGFB1 (131817494): transforming growth factor beta-1 proprotein isoform X1 [K13375]
- TGFB2 (131815106): transforming growth factor beta-2 proprotein isoform X1 [K13376]
- TGFB3 (131836852): transforming growth factor beta-3 proprotein [K13377]
- EDN1 (131834529): endothelin-1 [K16366]
- MYH6 (131836367): myosin heavy chain 6/7 [K17751]
- MYH7 (131836369): myosin heavy chain 6/7 [K17751]
- SSPN (131838934): sarcospan [K22194]
- SNTA1 (131807840): alpha-syntrophin [K24063]
- SNTB2 (131818983): beta-syntrophin [K24064]
- SNTB1 (131826449): beta-syntrophin [K24064]
- DTNA (131811110): dystrobrevin alpha [K26998]
- SGCZ (131820681): zeta-sarcoglycan [K27062]
